AGORA2 Haemophilus parainfluenzae 215035 2 ISO5: Cell wall biosynthesis
Organism: Haemophilus parainfluenzae 215035 2 ISO5
35 reactions and 20 genes.
Reactions are grouped by the subsystem they have in other AGORA2 strains.

- Acetyl-CoA + D-Glucosamine 1-phosphate => N-Acetyl-D-glucosamine 1-phosphate + CoA + H+ in the cytoplasm. glucosamine-1-phosphate N-acetyltransferase (EC 2.3.1.157), encoded by Haemophilus_parainfluenzae_215035_2_ISO5__.RAST.CDS.1655 and Haemophilus_parainfluenzae_215035_2_ISO5__.RAST.CDS.1655.
- ATP + Ammonium + Undecaprenyl-diphospho-N-acetylmuramoyl-(N-acetylglucosamine)-L-alanyl-D-glutamyl-L-lysyl-D-alanyl-D-alanine => ADP + H+ + phosphate + Undecaprenyl-diphospho-N-acetylmuramoyl-(N-acetylglucosamine)-L-alanyl-D-glutaminyl-L-lysyl-D-alanyl-D-alanine in the cytoplasm. glutamine synthetase (uaaAgld) (EC 6.3.1.2), encoded by Haemophilus_parainfluenzae_215035_2_ISO5__.RAST.CDS.1682.
- Glycerol 3-phosphate + fa6coa,Iso-C16:0 CoA Isohexadecanoyl-CoA <=> 1-hexadecanoyl-sn-glycerol 3-phosphate + CoA in the cytoplasm. Hexadecanoyl(palmitoyl)-glycerol-3-phosphate O-acyltransferase, encoded by Haemophilus_parainfluenzae_215035_2_ISO5__.RAST.CDS.765 or (Haemophilus_parainfluenzae_215035_2_ISO5__.RAST.CDS.1719 and Haemophilus_parainfluenzae_215035_2_ISO5__.RAST.CDS.696).
- D-Glucosamine 1-phosphate <=> D-Glucosamine 6-phosphate in the cytoplasm. phosphoglucosamine mutase (EC 5.4.2.10), encoded by Haemophilus_parainfluenzae_215035_2_ISO5__.RAST.CDS.727 or Haemophilus_parainfluenzae_215035_2_ISO5__.RAST.CDS.1835.
- Glycerol 3-phosphate + Stearoyl-CoA (n-C18:0CoA) => 1-octadecanoyl-sn-glycerol 3-phosphate + CoA in the cytoplasm. Stearoyl-glycerol-3-phosphate O-acyltransferase, encoded by Haemophilus_parainfluenzae_215035_2_ISO5__.RAST.CDS.765 or (Haemophilus_parainfluenzae_215035_2_ISO5__.RAST.CDS.696 and Haemophilus_parainfluenzae_215035_2_ISO5__.RAST.CDS.1719).
- Glycerol 3-phosphate + Tetradecanoyl-CoA (n-C14:0CoA) <=> 1-tetradecanoyl-sn-glycerol 3-phosphate + CoA in the cytoplasm. Tetradecanoyl-CoA(myristoyl)-glycerol-3-phosphate O-acyltransferase, encoded by Haemophilus_parainfluenzae_215035_2_ISO5__.RAST.CDS.765 or (Haemophilus_parainfluenzae_215035_2_ISO5__.RAST.CDS.1719 and Haemophilus_parainfluenzae_215035_2_ISO5__.RAST.CDS.696).
- dTDP-4-dehydro-6-deoxy-alpha-D-glucose(2-) => dTDP-4-dehydro-6-deoxy-L-mannose(2-) in the cytoplasm. DTDP-4-Dehydrorhamnose 3, 5-Epimerase (EC 5.1.3.13), encoded by Haemophilus_parainfluenzae_215035_2_ISO5__.RAST.CDS.1686.
- Myristoyllipoteichoic acid (n=24), linked, unsubstituted + 24 UDP-N-acetyl-alpha-D-glucosamine(2-) <=> 24 H+ + Myristoyllipoteichoic acid (n=24), linked, N-acetyl-D-glucosamine + 24 UDP in the cytoplasm. myristoyl-lipoteichoic acid synthesis (n=24), linked, N-acetylglucosamine substituted (EC 2.7.8.-), encoded by Haemophilus_parainfluenzae_215035_2_ISO5__.RAST.CDS.673.
- Palmitoyllipoteichoic acid (n=24), linked, unsubstituted + 24 UDP-N-acetyl-alpha-D-glucosamine(2-) <=> 24 H+ + Palmitoyllipoteichoic acid (n=24), linked, N-acetyl-D-glucosamine + 24 UDP in the cytoplasm. palmitoyl-lipoteichoic acid synthesis (n=24), linked, N-acetylglucosamine substituted (EC 2.7.8.-), encoded by Haemophilus_parainfluenzae_215035_2_ISO5__.RAST.CDS.673.
- Stearoyllipoteichoic acid (n=24), linked, unsubstituted + 24 UDP-N-acetyl-alpha-D-glucosamine(2-) <=> 24 H+ + Stearoyllipoteichoic acid (n=24), linked, N-acetyl-D-glucosamine + 24 UDP in the cytoplasm. stearoyl-lipoteichoic acid synthesis (n=24), linked, N-acetylglucosamine substituted (EC 2.7.8.-), encoded by Haemophilus_parainfluenzae_215035_2_ISO5__.RAST.CDS.673.
- Anteisopentadecanoyllipoteichoic acid (n=24), linked, unsubstituted + 24 UDP-N-acetyl-alpha-D-glucosamine(2-) <=> Anteisopentadecanoyllipoteichoic acid (n=24), linked, N-acetyl-D-glucosamine + 24 H+ + 24 UDP in the cytoplasm. anteisopentadecanoyl-lipoteichoic acid synthesis (n=24), linked, N-acetylglucosamine substituted (EC 2.7.8.-), encoded by Haemophilus_parainfluenzae_215035_2_ISO5__.RAST.CDS.673.
- Anteisoheptadecanoyllipoteichoic acid (n=24), linked, unsubstituted + 24 UDP-N-acetyl-alpha-D-glucosamine(2-) <=> Anteisoheptadecanoyllipoteichoic acid (n=24), linked, N-acetyl-D-glucosamine + 24 H+ + 24 UDP in the cytoplasm. anteisoheptadecanoyl-lipoteichoic acid synthesis (n=24), linked, N-acetylglucosamine substituted (EC 2.7.8.-), encoded by Haemophilus_parainfluenzae_215035_2_ISO5__.RAST.CDS.673.
- Isotetradecanoyllipoteichoic acid (n=24), linked, unsubstituted + 24 UDP-N-acetyl-alpha-D-glucosamine(2-) <=> 24 H+ + Isotetradecanoyllipoteichoic acid (n=24), linked, N-acetyl-D-glucosamine + 24 UDP in the cytoplasm. isotetradecanoyl-lipoteichoic acid synthesis (n=24), linked, N-acetylglucosamine substituted (EC 2.7.8.-), encoded by Haemophilus_parainfluenzae_215035_2_ISO5__.RAST.CDS.673.
- Isopentadecanoyllipoteichoic acid (n=24), linked, unsubstituted + 24 UDP-N-acetyl-alpha-D-glucosamine(2-) <=> 24 H+ + Isopentadecanoyllipoteichoic acid (n=24), linked, N-acetyl-D-glucosamine + 24 UDP in the cytoplasm. isopentadecanoyl-lipoteichoic acid synthesis (n=24), linked, N-acetylglucosamine substituted (EC 2.7.8.-), encoded by Haemophilus_parainfluenzae_215035_2_ISO5__.RAST.CDS.673.
- Isohexadecanoyllipoteichoic acid (n=24), linked, unsubstituted + 24 UDP-N-acetyl-alpha-D-glucosamine(2-) <=> 24 H+ + Isohexadecanoyllipoteichoic acid (n=24), linked, N-acetyl-D-glucosamine + 24 UDP in the cytoplasm. isohexadecanoyl-lipoteichoic acid synthesis (n=24), linked, N-acetylglucosamine substituted (EC 2.7.8.-), encoded by Haemophilus_parainfluenzae_215035_2_ISO5__.RAST.CDS.673.
- Isoheptadecanoyllipoteichoic acid (n=24), linked, unsubstituted + 24 UDP-N-acetyl-alpha-D-glucosamine(2-) <=> 24 H+ + Isoheptadecanoyllipoteichoic acid (n=24), linked, N-acetyl-D-glucosamine + 24 UDP in the cytoplasm. isoheptadecanoyl-lipoteichoic acid synthesis (n=24), linked, N-acetylglucosamine substituted (EC 2.7.8.-), encoded by Haemophilus_parainfluenzae_215035_2_ISO5__.RAST.CDS.673.
- Peptidoglycan polymer (n-1 subunits) + Prenol-45n teichoic acid-alanine substituted <=> glycerol teichoic acid (n=45), linked, D-ala substituted + Undecaprenyl phosphate in the cytoplasm. Teichoic acid D-alanine substituted export, encoded by Haemophilus_parainfluenzae_215035_2_ISO5__.RAST.CDS.1688 and unknown gene.
- UDP-N-acetyl-alpha-D-glucosamine(2-) + Undecaprenyl phosphate => UMP + Undecaprenyl diphospho N-acetyl-glucosamine in the cytoplasm. UDP-N-acetylglucosamine:undecaprenylphosphate N-acetylglucosamine -1-phosphate transferase (EC 2.7.8.33), encoded by Haemophilus_parainfluenzae_215035_2_ISO5__.RAST.CDS.673.
- UDP-N-acetylmuramoyl-L-alanyl-gamma-D-glutamyl-L-lysyl-D-alanyl-D-alanine + Undecaprenyl phosphate => Undecaprenyl-diphospho-N-acetylmuramoyl-L-alanyl-gamma-D-glutamyl-L-lysyl-D-alanyl-D-alanine + UMP in the cytoplasm. phospho-N-acetylmuramoyl-pentapeptide-transferase (gamma-glutamate) (EC 2.7.8.13), encoded by Haemophilus_parainfluenzae_215035_2_ISO5__.RAST.CDS.145.
- Undecaprenyl-diphospho-N-acetylmuramoyl-L-alanyl-gamma-D-glutamyl-L-lysyl-D-alanyl-D-alanine + UDP-N-acetyl-alpha-D-glucosamine(2-) => H+ + Undecaprenyl-diphospho-N-acetylmuramoyl-(N-acetylglucosamine)-L-alanyl-gamma-D-glutamyl-L-lysyl-D-alanyl-D-alanine + UDP in the cytoplasm. UDP-N-acetylglucosamine-N-acetylmuramyl-(pentapeptide)pyrophosphoryl-undecaprenol N-acetylglucosamine transferase (EC 2.4.1.227), encoded by Haemophilus_parainfluenzae_215035_2_ISO5__.RAST.CDS.142.
- ATP + Ammonium + Undecaprenyl-diphospho-N-acetylmuramoyl-(N-acetylglucosamine)-L-alanyl-gamma-D-glutamyl-L-lysyl-D-alanyl-D-alanine => ADP + H+ + phosphate + Undecaprenyl-diphospho-N-acetylmuramoyl-(N-acetylglucosamine)-L-alanyl-D-isoglutaminyl-L-lysyl-D-alanyl-D-alanine in the cytoplasm. glutamine synthetase (uaaGgla) (EC 6.3.1.2), encoded by Haemophilus_parainfluenzae_215035_2_ISO5__.RAST.CDS.1682.
- Undecaprenyl phosphate + UDP-N-acetylmuramoyl-L-alanyl-D-glutamyl-meso-2,6-diaminopimeloyl-D-alanyl-D-alanine => Undecaprenyl-diphospho-N-acetylmuramoyl-L-alanyl-D-glutamyl-meso-2,6-diaminopimeloyl-D-alanyl-D-alanine + UMP in the cytoplasm. phospho-N-acetylmuramoyl-pentapeptide-transferase (meso-2,6-diaminopimelate) (EC 2.7.8.13), encoded by Haemophilus_parainfluenzae_215035_2_ISO5__.RAST.CDS.145.
- UDP-N-acetyl-alpha-D-glucosamine(2-) + Undecaprenyl-diphospho-N-acetylmuramoyl-L-alanyl-D-glutamyl-meso-2,6-diaminopimeloyl-D-alanyl-D-alanine => H+ + Undecaprenyl-diphospho-N-acetylmuramoyl-(N-acetylglucosamine)-L-ala-D-glu-meso-2,6-diaminopimeloyl-D-ala-D-ala + UDP in the cytoplasm. UDP-N-acetylglucosamine-N-acetylmuramyl-(pentapeptide)pyrophosphoryl-undecaprenol N-acetylglucosamine transferase (EC 2.4.1.227), encoded by Haemophilus_parainfluenzae_215035_2_ISO5__.RAST.CDS.142.
- ATP + Ammonium + Undecaprenyl-diphospho-N-acetylmuramoyl-(N-acetylglucosamine)-L-ala-D-glu-meso-2,6-diaminopimeloyl-D-ala-D-ala => ADP + H+ + phosphate + Undecaprenyl-diphospho-N-acetylmuramoyl-(N-acetylglucosamine)-L-alanyl-D-glutaminyl-meso-2,6-diaminopimeloyl-D-alanyl-D-alanine in the cytoplasm. glutamine synthetase (uaagmda) (EC 6.3.1.2), encoded by Haemophilus_parainfluenzae_215035_2_ISO5__.RAST.CDS.1682.
- Peptidoglycan polymer (n-1 subunits) + H+ + Undecaprenyl-diphospho-N-acetylmuramoyl-(N-acetylglucosamine)-L-ala-D-glu-meso-2,6-diaminopimeloyl-D-ala-D-ala => Peptidoglycan polymer (n subunits) + CO2 + Undecaprenyl diphosphate in the cytoplasm. Peptidoglycan subunit synthesis, encoded by Haemophilus_parainfluenzae_215035_2_ISO5__.RAST.CDS.1802 or Haemophilus_parainfluenzae_215035_2_ISO5__.RAST.CDS.666.
- H2O + Undecaprenyl diphosphate => H+ + phosphate + Undecaprenyl phosphate in the cytoplasm. undecaprenyl-diphosphatase (EC 3.6.1.27), no gene assigned.
- Peptidoglycan polymer (n-1 subunits) + Prenol-45n teichoic acid-glucose substituted <=> glycerol teichoic acid (n=45), linked, glucose substituted + Undecaprenyl phosphate in the cytoplasm. Teichoic acid glucose substituted export, encoded by unknown gene and Haemophilus_parainfluenzae_215035_2_ISO5__.RAST.CDS.1688.
- Peptidoglycan polymer (n-1 subunits) + Prenol-45n teichoic acid <=> glycerol teichoic acid (n=45), linked, unsubstituted + Undecaprenyl phosphate in the cytoplasm. Teichoic acid unsubstituted export, encoded by Haemophilus_parainfluenzae_215035_2_ISO5__.RAST.CDS.1688 and unknown gene.
- H+ + NADPH + UDP-N-acetyl-3-O-(1-carboxyvinyl)-D-glucosamine => NADP+ + UDP-N-acetylmuramate in the cytoplasm. UDP-N-acetylenolpyruvoylglucosamine reductase (EC 1.1.1.158), encoded by Haemophilus_parainfluenzae_215035_2_ISO5__.RAST.CDS.693.
- L-alanine + ATP + UDP-N-acetylmuramate => ADP + H+ + phosphate + UDP-N-acetylmuramoyl-L-alanine in the cytoplasm. UDP-N-acetylmuramoyl-L-alanine synthetase (EC 6.3.2.8), encoded by Haemophilus_parainfluenzae_215035_2_ISO5__.RAST.CDS.141.
- ATP + D-Glutamate + UDP-N-acetylmuramoyl-L-alanine => ADP + H+ + phosphate + UDP-N-acetylmuramoyl-L-alanyl-D-glutamate in the cytoplasm. UDP-N-acetylmuramoyl-L-alanyl-D-glutamate synthetase (EC 6.3.2.9), encoded by Haemophilus_parainfluenzae_215035_2_ISO5__.RAST.CDS.144.
- meso-2,6-Diaminoheptanedioate + ATP + UDP-N-acetylmuramoyl-L-alanyl-D-glutamate => ADP + H+ + phosphate + UDP-N-acetylmuramoyl-L-alanyl-D-gamma-glutamyl-meso-2,6-diaminopimelate in the cytoplasm. UDP-N-acetylmuramoyl-L-alanyl-D-glutamyl-meso-2,6-diaminopimelate synthetase (EC 6.3.2.13), encoded by Haemophilus_parainfluenzae_215035_2_ISO5__.RAST.CDS.147.
- D-Alanyl-D-alanine + ATP + UDP-N-acetylmuramoyl-L-alanyl-D-gamma-glutamyl-meso-2,6-diaminopimelate => ADP + H+ + phosphate + UDP-N-acetylmuramoyl-L-alanyl-D-glutamyl-meso-2,6-diaminopimeloyl-D-alanyl-D-alanine in the cytoplasm. UDP-N-acetylmuramoyl-L-alanyl-D-glutamyl-meso-2,6-diaminopimeloyl-D-alanyl-D-alanine synthetase (EC 6.3.2.15), no gene assigned.
- Farnesyl diphosphate + 8 Isopentenyl diphosphate => 8 Diphosphate + Undecaprenyl diphosphate in the cytoplasm. Undecaprenyl diphosphate synthase (EC 2.5.1.31), encoded by Haemophilus_parainfluenzae_215035_2_ISO5__.RAST.CDS.860.
- 2-Octaprenyl-6-methoxy-1,4-benzoquinone + S-Adenosyl-L-methionine => 2-Octaprenyl-3-methyl-6-methoxy-1,4-benzoquinone + S-Adenosyl-L-homocysteine + H+ in the cytoplasm. URFGTT (EC 2.1.1.-), encoded by Haemophilus_parainfluenzae_215035_2_ISO5__.RAST.CDS.850.